Organism: Solitalea canadensis DSM 3403. Proteins placed by automatic annotation (unreviewed entries).

Sub-pathway: (S)-malate from isocitrate
Step 2 of 2: malate synthase (EC 2.3.3.9). Genes: Solca_4441 (H8KN98)
  glyoxylate + acetyl-CoA + H2O = (S)-malate + CoA + H(+) [RHEA:18181]

Pathway: glyoxylate cycle (carbohydrate metabolism) in Solitalea canadensis DSM 3403.
